7-cyano-7-deazaguanine biosynthesis in Idiomarina seosinensis

Class: Purine metabolism. Proteins placed by automatic annotation (unreviewed entries).

Member: 6-carboxytetrahydropterin synthase (EC 4.1.2.50). Genes: CWI81_03425 (A0A432ZJU8)
  7,8-dihydroneopterin 3'-triphosphate + H2O = 6-carboxy-5,6,7,8-tetrahydropterin + triphosphate + acetaldehyde + 2 H(+) [RHEA:27966]
Member: 7-carboxy-7-deazaguanine synthase (EC 4.3.99.3). Genes: queE (CWI81_01865, A0A432ZGW9)
  6-carboxy-5,6,7,8-tetrahydropterin + H(+) = 7-carboxy-7-carbaguanine + NH4(+) [RHEA:27974]
Member: 7-cyano-7-deazaguanine synthase (EC 6.3.4.20). Genes: queC (CWI81_01860, A0A432ZH00)
  7-carboxy-7-carbaguanine + NH4(+) + 2 ATP = 7-cyano-7-carbaguanine + 2 AMP + 2 diphosphate + 2 H(+) [RHEA:27982]
